N-acetylneuraminate degradation in Psychromicrobium lacuslunae

Class: Amino-sugar metabolism. Proteins placed by automatic annotation (unreviewed entries).

Sub-pathway: D-fructose 6-phosphate from N-acetylneuraminate
Step 5 of 5: glucosamine-6-phosphate deaminase (EC 3.5.99.6). Genes: nagB (UM93_07060, A0A0D4BXZ5)
  alpha-D-glucosamine 6-phosphate + H2O = beta-D-fructose 6-phosphate + NH4(+) [RHEA:12172]
